GMP biosynthesis in Flagellimonas pacifica

Class: Purine metabolism. Proteins placed by automatic annotation (unreviewed entries).

Sub-pathway: GMP from XMP (L-Gln route)
Step 1 of 1: GMP synthase (glutamine-hydrolyzing) (EC 6.3.5.2). Genes: guaA (SAMN06265377_1192, A0A285MS77)
  XMP + L-glutamine + ATP + H2O = GMP + L-glutamate + AMP + diphosphate + 2 H(+) [RHEA:11680]
